EMBL GEMs Actinopolyspora mortivallis DSM 44261 HS 1: Lipids
Organism: Actinopolyspora mortivallis DSM 44261 HS 1
5 reactions and 4 genes.
The model file names no subsystems; reactions are grouped by the subsystem or pathway that their identifiers have in BiGG, VMH, KEGG or MetaCyc, so a group may be only a fragment of its pathway.

1. Acetyl CoA C acyltransferase  decanoyl CoA, EC 2.3.1.16
   Acetyl-CoA + Decanoyl CoA <=> 3-Oxododecanoyl-CoA + Coenzyme A  (cytosol)
   Genes: WP_019853108.1

2. Acetyl CoA C acyltransferase  dodecanoyl CoA
   Acetyl-CoA + Dodecanoyl CoA n C120CoA <=> 3-Oxotetradecanoyl-CoA + Coenzyme A  (cytosol)
   Genes: WP_019853108.1

3. Acyl CoA dehydrogenase  2 methylbutnoyl CoA, EC 1.3.99.2
   O2 + 2 2-Methylbutanoyl-CoA => 2 H2O + 2 Trans-2-Methylbut-2-enoyl-CoA  (cytosol)
   Genes: WP_019852623.1 or WP_019855905.1

4. Acyl CoA dehydrogenase  decanoyl CoA, EC 1.1.1, 1.3.99.3
   Nicotinamide adenine dinucleotide + Decanoyl CoA <=> Trans-Dec-2-enoyl-CoA + H+ + Nicotinamide adenine dinucleotide - reduced  (cytosol)
   Genes: WP_019852623.1 or WP_019854337.1

5. Acyl CoA dehydrogenase  dodecanoyl CoA
   Nicotinamide adenine dinucleotide + Dodecanoyl CoA n C120CoA <=> H+ + Nicotinamide adenine dinucleotide - reduced + Trans Dodec 2 enoyl CoA  (cytosol)
   Genes: WP_019852623.1 or WP_019854337.1